Gut microbiome atlas model msp_1636: Cyanoamino acid metabolism
Organism: unclassified Prevotella (metagenomic species pangenome msp_1636)
5 reactions.
The model file names no subsystems; reactions are grouped by the subsystem or pathway that their identifiers have in BiGG, VMH, KEGG or MetaCyc, so a group may be only a fragment of its pathway.

1. gamma-Amino-gamma-cyanobutanoate aminohydrolase, EC 3.5.5.1
   NH3 + L-Glutamate -> 2 H2O + H+ + 4-Amino-4-cyanobutanoic acid  (cytosol)

2. amygdalin beta-glucosidase, EC 3.2.1.117
   H2O + (R)-Amygdalin -> D-Glucose + (R)-Prunasin  (cytosol)

3. (R)-Prunasin beta-D-glucohydrolase, EC 3.2.1.118
   H2O + (R)-Prunasin -> D-Glucose + Mandelonitrile  (cytosol)

4. alpha-Aminopropiononitrile aminohydrolase, EC 3.5.5.1
   NH3 + Alanine -> 2 H2O + H+ + alpha-Aminopropiononitrile  (cytosol)

5. nitrilase, EC 3.5.5.1
   NH3 + L-Alanine -> 2 H2O + H+ + alpha-Aminopropiononitrile  (cytosol)